One subsystem of EMBL GEMs Planobispora rosea ATCC 53733, a genome-scale metabolic model of Planobispora rosea ATCC 53733: 13 reactions and 4 genes.
The model file names no subsystems; reactions are grouped by the subsystem or pathway that their identifiers have in BiGG, VMH, KEGG or MetaCyc, so a group may be only a fragment of its pathway.

1. FASm220
   3 H+ + (S)-Methylmalonyl-CoA + 2 NADPH + Arachidic acid → CO2 + CoA + H2O + 2 NADP+ + Methyl behenic acid  (cytosol)
   Genes: WP_068925478.1

2. FASm240
   3 H+ + (S)-Methylmalonyl-CoA + 2 NADPH + Methyl behenic acid → CO2 + CoA + H2O + 2 NADP+ + Dimethyl lignoceric acid  (cytosol)
   Genes: WP_068925478.1

3. FASm260
   3 H+ + (S)-Methylmalonyl-CoA + 2 NADPH + Dimethyl lignoceric acid → CO2 + CoA + H2O + 2 NADP+ + Tri-methyl hexacosanoate  (cytosol)
   Genes: WP_068925478.1

4. FASm280
   3 H+ + (S)-Methylmalonyl-CoA + 2 NADPH + Tri-methyl hexacosanoate → CO2 + CoA + H2O + 2 NADP+ + Tetra-methyl octacosanoate  (cytosol)
   Genes: WP_068925478.1

5. PDIMAS
   2 H+ + 2 Tetra-methyl octacosanoate + Phthiocerol A → 2 H2O + Phthiocerol dimycocerosate A (Mtb)  (cytosol)
   Genes: WP_068924671.1

6. GGLUCT2
   5 L Glutamyl L alanine → L-Alanine + 5-Oxoproline  (cytosol)

7. ARACHTA
   Acyl carrier protein + Arachidyl coenzyme A ⇌ CoA + Eicosanoyl-ACP (n-C20:0)  (cytosol)

8. PREPTHS
   14 H+ + 2 Malonyl-CoA + 2 (S)-Methylmalonyl-CoA + 10 NADPH + Eicosanoyl-ACP (n-C20:0) → 2 CO2 + 4 CoA + 5 H2O + 10 NADP+ + Phthiocerol precursor bound ACP  (cytosol)

9. PREPHACPH
   H2O + Phthiocerol precursor bound ACP → Acyl carrier protein + H+ + Phthiocerol precursor  (cytosol)
   Genes: WP_068929118.1

10. PREPTTA
   Acyl carrier protein + Phthiocerol precursor bound coenzyme A ⇌ CoA + Phthiocerol precursor bound ACP  (cytosol)

11. FACOALPREPH
   ATP + CoA + Phthiocerol precursor → AMP + Diphosphate + Phthiocerol precursor bound coenzyme A  (cytosol)
   Genes: WP_068927611.1

12. PHTHDLS
   H+ + Phthiocerol precursor → CO2 + Phthiodolone  (cytosol)

13. PHTHS
   S-Adenosyl-L-methionine + NADPH + Phthiodolone → S-Adenosyl-L-homocysteine + NADP+ + Phthiocerol A  (cytosol)

Genes: WP_068927611.1, WP_068925478.1, WP_068924671.1, WP_068929118.1

Subsystem: Membrane Metabolism